# Valine, leucine and isoleucine degradation - Fusobacterium hwasookii
KEGG pathway fhw00280
Organism: Fusobacterium hwasookii (Prokaryotes > Bacteria > Fusobacteriota > Fusobacterium)
The steps and any description are KEGG's general ones. This genome's genes are matched to them by orthology.
Class: Metabolism > Amino acid metabolism

[Reactions]
  L-Leucine <=> 4-Methyl-2-oxopentanoate. L-Leucine + 2-Oxoglutarate <=> 4-Methyl-2-oxopentanoate + L-Glutamate (R01090, EC 2.6.1.42). Catalysed by branched-chain amino acid aminotransferase: RN87_09830.
  (S)-3-Hydroxy-3-methylglutaryl-CoA => Acetoacetate. (S)-3-Hydroxy-3-methylglutaryl-CoA <=> Acetyl-CoA + Acetoacetate (R01360, EC 4.1.3.4). Catalysed by hydroxymethylglutaryl-CoA lyase: RN87_04985.
  (S)-2-Methylbutanoyl-CoA => 2-Methylbut-2-enoyl-CoA. (S)-2-Methylbutanoyl-CoA + Acceptor <=> 2-Methylbut-2-enoyl-CoA + Reduced acceptor (R03172, EC 1.3.8.1). Catalysed by butyryl-CoA dehydrogenase: RN87_07185.
  Acetyl-CoA <=> Acetoacetyl-CoA. 2 Acetyl-CoA <=> CoA + Acetoacetyl-CoA (R00238, EC 2.3.1.9). Catalysed by acetyl-CoA C-acetyltransferase: RN87_05495.
  2-Methylpropanoyl-CoA => 2-Methylprop-2-enoyl-CoA. 2-Methylpropanoyl-CoA + Acceptor <=> 2-Methylprop-2-enoyl-CoA + Reduced acceptor (R02661, EC 1.3.8.1). Catalysed by butyryl-CoA dehydrogenase: RN87_07185.
  (S)-Methylmalonate semialdehyde => Methylmalonate. (S)-Methylmalonate semialdehyde + NAD+ + H2O <=> Methylmalonate + NADH + H+ (R03869, EC 1.2.1.3). Catalysed by aldehyde dehydrogenase (NAD+): RN87_05310.
  L-Valine <=> 3-Methyl-2-oxobutanoic acid. L-Valine + 2-Oxoglutarate <=> 3-Methyl-2-oxobutanoic acid + L-Glutamate (R01214, EC 2.6.1.42). Catalysed by branched-chain amino acid aminotransferase: RN87_09830.
  L-Isoleucine <=> (S)-3-Methyl-2-oxopentanoic acid. L-Isoleucine + 2-Oxoglutarate <=> (S)-3-Methyl-2-oxopentanoic acid + L-Glutamate (R02199, EC 2.6.1.42). Catalysed by branched-chain amino acid aminotransferase: RN87_09830.
